A KEGG organism pathway
Organism: Thiohalobacter thiocyanaticus (Prokaryotes > Bacteria > other Gammaproteobacteria > Thiohalobacter)
Derived from the reference map by orthology, which does not show that the pathway is active here.

## Reactions
- Succinate + Quinone => Fumarate + Hydroquinone. Quinone + Succinate <=> Hydroquinone + Fumarate (R02164, EC 1.3.5.1). Catalysed by succinate dehydrogenase flavoprotein subunit: FOKN1_2138; succinate dehydrogenase iron-sulfur subunit: FOKN1_2137; succinate dehydrogenase cytochrome b subunit: FOKN1_2140; succinate dehydrogenase membrane anchor subunit: FOKN1_2139.
- Ubiquinone + NADH + H+ => Ubiquinol + NAD+. Ubiquinone + NADH + H+ + 4 H+ <=> Ubiquinol + NAD+ + 4 H+ (R11945, EC 7.1.1.2). Catalysed by NADH-quinone oxidoreductase subunit A: FOKN1_1708; NADH-quinone oxidoreductase subunit B: FOKN1_1709; NADH-quinone oxidoreductase subunit C: FOKN1_1710; NADH-quinone oxidoreductase subunit D: FOKN1_1711; NADH-quinone oxidoreductase subunit E: FOKN1_1712; NADH-quinone oxidoreductase subunit F: FOKN1_1713; NADH-quinone oxidoreductase subunit G: FOKN1_1714; NADH-quinone oxidoreductase subunit H: FOKN1_1715; NADH-quinone oxidoreductase subunit I: FOKN1_1716; NADH-quinone oxidoreductase subunit J: FOKN1_1717; NADH-quinone oxidoreductase subunit K: FOKN1_1718; NADH-quinone oxidoreductase subunit L: FOKN1_1719; NADH-quinone oxidoreductase subunit M: FOKN1_1720; NADH-quinone oxidoreductase subunit N: FOKN1_1721.

## Other genes on the map
- FOKN1_1964: FAD-dependent pyridine nucleotide-disulfideoxidoreductase [K03885; EC 1.6.5.9]
- FOKN1_2544: ubiquinol-cytochrome c reductase, iron-sulfur subunit [K00411; EC 7.1.1.8]
- FOKN1_2543: cytochrome B subunit of cytochrome bc1 [K00412]
- FOKN1_2542: cytochrome c1 [K00413]
- FOKN1_0026: polyprenyltransferase [K02257; EC 2.5.1.141]
- FOKN1_0474: uncharacterized protein [K02277; EC 7.1.1.9]
- FOKN1_0030: cytochrome c oxidase subunit III [K02276; EC 7.1.1.9]
- FOKN1_0032: cytochrome c oxidase subunit I [K02274; EC 7.1.1.9]
- FOKN1_2808: heme/copper-type cytochrome/quinol oxidases, subunit 1 [K02274; EC 7.1.1.9]
- FOKN1_0033: cytochrome B559 subunit alpha [K02275; EC 7.1.1.9]
- FOKN1_2809: heme/copper-type cytochrome/quinol oxidases, subunit 2 [K02275; EC 7.1.1.9]
- FOKN1_0031: cytochrome c oxidase assembly protein CtaG [K02258]
- FOKN1_0546: heme A synthase [K02259; EC 1.17.99.9]
- FOKN1_0025: cbb3-type cytochrome c oxidase subunit I [K00404; EC 7.1.1.9]
- FOKN1_0387: cbb3-type cytochrome c oxidase subunit I [K00404; EC 7.1.1.9]
- FOKN1_0024: cytochrome c oxidase cbb3-type subunit II [K00405]
- FOKN1_0388: cbb3-type cytochrome c oxidase subunit II [K00405]
- FOKN1_0389: cytochrome c oxidase, cbb3-type, CcoQ subunit [K00407]
- FOKN1_0022: cbb3-type cytochrome c oxidase subunit [K00406]
- FOKN1_0390: cytochrome c oxidase, cbb3-type subunit III [K00406]
- FOKN1_1109: cytochrome bd-type quinol oxidase, subunit 1 [K00425; EC 7.1.1.7]
- FOKN1_1110: cytochrome bd-type quinol oxidase, subunit 2 [K00426; EC 7.1.1.7]
- FOKN1_0229: F1 sector of membrane-bound ATP synthase, alpha subunit [K02111; EC 7.1.2.2, 7.2.2.1]
- FOKN1_0231: F1 sector of membrane-bound ATP synthase, beta subunit [K02112; EC 7.1.2.2, 7.2.2.1]
- FOKN1_0230: H(+)-transporting two-sector ATPase [K02115]
- FOKN1_0228: ATP synthase subunit delta [K02113]
- FOKN1_0232: ATP synthase F1 subunit epsilon [K02114]
- FOKN1_0225: ATP synthase F0F1 subunit A [K02108]
- FOKN1_0227: ATP synthase subunit B [K02109]
- FOKN1_0226: ATP synthase F0F1 subunit C [K02110]
- FOKN1_2021: archaeal/vacuolar-type H+-ATPase subunit A [K02117; EC 7.1.2.2, 7.2.2.1]
- FOKN1_2022: archaeal/vacuolar-type H+-ATPase subunit B [K02118]
- FOKN1_2017: archaeal/vacuolar-type H+-ATPase subunit I [K02123]
- FOKN1_2018: archaeal/vacuolar-type H+-ATPase, subunit K [K02124]
- FOKN1_0756: inorganic pyrophosphatase [K01507; EC 3.6.1.1]
- FOKN1_2558: polyphosphate kinase [K00937; EC 2.7.4.1]

## Compounds on the reference map, across all species
H2O; ATP; NAD+; NADH; Oxygen; ADP; Orthophosphate; Diphosphate; Succinate; H+; Fumarate; Triphosphate

The pathway described above: Oxidative phosphorylation - Thiohalobacter thiocyanaticus
KEGG pathway ttc00190
Class: Metabolism > Energy metabolism

## Modules complete in this genome
- Cytochrome c oxidase, cbb3-type (M00156)
- NADH:quinone oxidoreductase, prokaryotes (M00144)
- Succinate dehydrogenase, prokaryotes (M00149)
- Cytochrome bc1 complex respiratory unit (M00151)
- Cytochrome c oxidase, prokaryotes (M00155)
- F-type ATPase, prokaryotes and chloroplasts (M00157)
